Organism: Desulfovibrio psychrotolerans. Proteins placed by automatic annotation (unreviewed entries).

Sub-pathway: 7,8-dihydroneopterin triphosphate from GTP
Step 1 of 1: GTP cyclohydrolase I (EC 3.5.4.16). Genes: folE2 (DSM19430T_17410, A0A7J0BTL5)
  GTP + H2O = 7,8-dihydroneopterin 3'-triphosphate + formate + H(+) [RHEA:17473]

Pathway: 7,8-dihydroneopterin triphosphate biosynthesis (cofactor biosynthesis) in Desulfovibrio psychrotolerans.
